Pathway: Glycolysis / Gluconeogenesis - Arcanobacterium pinnipediorum
KEGG pathway apii00010
Organism: Arcanobacterium pinnipediorum (Prokaryotes > Bacteria > Actinomycetota > Arcanobacterium)
Projected from a reference pathway through KEGG orthologs, so not all of it need apply to this organism.
Class: Metabolism > Carbohydrate metabolism

## Glycolysis (Embden-Meyerhof pathway), glucose => pyruvate (module M00001, complete in this genome)
1. alpha-D-Glucose => alpha-D-Glucose 6-phosphate. ATP + alpha-D-Glucose <=> ADP + alpha-D-Glucose 6-phosphate (R01786, EC 2.7.1.2). Catalysed by glucokinase: NG665_00155, NG665_01425. Alternatively: Polyphosphate + alpha-D-Glucose <=> Polyphosphate + alpha-D-Glucose 6-phosphate (R02189, EC 2.7.1.63). Catalysed by polyphosphate glucokinase: NG665_03690, NG665_06650.
2. alpha-D-Glucose 6-phosphate <=> D-Fructose 6-phosphate (R13199, EC 5.3.1.9). Catalysed by glucose-6-phosphate isomerase: pgi (NG665_06265).
3. D-Fructose 6-phosphate => D-Fructose 1,6-bisphosphate. ATP + D-Fructose 6-phosphate <=> ADP + D-Fructose 1,6-bisphosphate (R00756, EC 2.7.1.11). Catalysed by 6-phosphofructokinase 1: NG665_06275.
4. D-Fructose 1,6-bisphosphate <=> Glycerone phosphate + D-Glyceraldehyde 3-phosphate (R01068, EC 4.1.2.13). Catalysed by fructose-bisphosphate aldolase, class II: fbaA (NG665_00810).
5. Glycerone phosphate <=> D-Glyceraldehyde 3-phosphate. D-Glyceraldehyde 3-phosphate <=> Glycerone phosphate (R01015, EC 5.3.1.1). Catalysed by triosephosphate isomerase (TIM): tpiA (NG665_04430).
6. D-Glyceraldehyde 3-phosphate <=> 3-Phospho-D-glyceroyl phosphate. D-Glyceraldehyde 3-phosphate + Orthophosphate + NAD+ <=> 3-Phospho-D-glyceroyl phosphate + NADH + H+ (R01061, EC 1.2.1.12). Catalysed by glyceraldehyde 3-phosphate dehydrogenase (phosphorylating): gap (NG665_04440).
7. 3-Phospho-D-glyceroyl phosphate <=> 3-Phospho-D-glycerate. ATP + 3-Phospho-D-glycerate <=> ADP + 3-Phospho-D-glyceroyl phosphate (R01512, EC 2.7.2.3). Catalysed by phosphoglycerate kinase: NG665_04435.
8. 3-Phospho-D-glycerate <=> 2-Phospho-D-glycerate. 2-Phospho-D-glycerate <=> 3-Phospho-D-glycerate (R01518, EC 5.4.2.11). Catalysed by 2,3-bisphosphoglycerate-dependent phosphoglycerate mutase: NG665_07905.
9. 2-Phospho-D-glycerate <=> Phosphoenolpyruvate. 2-Phospho-D-glycerate <=> Phosphoenolpyruvate + H2O (R00658, EC 4.2.1.11). Catalysed by enolase 1/2/3: eno (NG665_07450).
10. Phosphoenolpyruvate => Pyruvate. ATP + Pyruvate <=> ADP + Phosphoenolpyruvate (R00200, EC 2.7.1.40). Catalysed by pyruvate kinase: pyk (NG665_04525).

## Pyruvate oxidation, pyruvate => acetyl-CoA (module M00307, complete in this genome)
1. Pyruvate + Thiamin diphosphate => 2-(alpha-Hydroxyethyl)thiamine diphosphate. Pyruvate + Thiamin diphosphate <=> 2-(alpha-Hydroxyethyl)thiamine diphosphate + CO2 (R00014, EC 1.2.4.1). Catalysed by pyruvate dehydrogenase E1 component: aceE (NG665_03625).
2. 2-(alpha-Hydroxyethyl)thiamine diphosphate + Enzyme N6-(lipoyl)lysine <=> [Dihydrolipoyllysine-residue acetyltransferase] S-acetyldihydrolipoyllysine + Thiamin diphosphate (R03270, EC 1.2.4.1). Catalysed by pyruvate dehydrogenase E1 component: aceE.
3. [Dihydrolipoyllysine-residue acetyltransferase] S-acetyldihydrolipoyllysine <=> Acetyl-CoA + Enzyme N6-(dihydrolipoyl)lysine. Acetyl-CoA + Enzyme N6-(dihydrolipoyl)lysine <=> CoA + [Dihydrolipoyllysine-residue acetyltransferase] S-acetyldihydrolipoyllysine (R02569, EC 2.3.1.12). Catalysed by pyruvate dehydrogenase E2 component (dihydrolipoyllysine-residue acetyltransferase): sucB (NG665_03735).
- Alternative to steps 1-3: Pyruvate => Acetyl-CoA. Pyruvate + CoA + NAD+ <=> Acetyl-CoA + CO2 + NADH + H+ (R00209, EC 1.2.1.104). Catalysed by pyruvate dehydrogenase E1 component: aceE; dihydrolipoyl dehydrogenase: lpdA (NG665_03740); pyruvate dehydrogenase E2 component (dihydrolipoyllysine-residue acetyltransferase): sucB.
4. Enzyme N6-(dihydrolipoyl)lysine <=> Enzyme N6-(lipoyl)lysine. Enzyme N6-(dihydrolipoyl)lysine + NAD+ <=> Enzyme N6-(lipoyl)lysine + NADH + H+ (R07618, EC 1.8.1.4). Catalysed by dihydrolipoyl dehydrogenase: lpdA.

## Gluconeogenesis, oxaloacetate => fructose-6P (module M00003, partly present)
1. Oxaloacetate => Phosphoenolpyruvate. GTP + Oxaloacetate <=> GDP + Phosphoenolpyruvate + CO2 (R00431, EC 4.1.1.32). Catalysed by phosphoenolpyruvate carboxykinase (GTP): NG665_00855, NG665_02645. Alternatively: ITP + Oxaloacetate <=> IDP + Phosphoenolpyruvate + CO2 (R00726, EC 4.1.1.32). Catalysed by phosphoenolpyruvate carboxykinase (GTP): NG665_00855, NG665_02645.
2. Phosphoenolpyruvate <=> 2-Phospho-D-glycerate. Reaction R00658 (eno), as in step 9 of module M00001.
3. 2-Phospho-D-glycerate <=> 3-Phospho-D-glycerate. Reaction R01518 (NG665_07905), as in step 8 of module M00001.
4. 3-Phospho-D-glycerate <=> 3-Phospho-D-glyceroyl phosphate. Reaction R01512 (NG665_04435), as in step 7 of module M00001.
5. 3-Phospho-D-glyceroyl phosphate <=> D-Glyceraldehyde 3-phosphate. Reaction R01061 (gap), as in step 6 of module M00001.
6. D-Glyceraldehyde 3-phosphate <=> Glycerone phosphate. Reaction R01015 (tpiA), as in step 5 of module M00001.
7. Glycerone phosphate + D-Glyceraldehyde 3-phosphate <=> D-Fructose 1,6-bisphosphate. Reaction R01068 (fbaA), as in step 4 of module M00001.
8. D-Fructose 1,6-bisphosphate => D-Fructose 6-phosphate. Reaction R00762. No gene is listed for this step.

## Further reactions
- alpha-D-Glucose <=> beta-D-Glucose (R01602, EC 5.1.3.3). Catalysed by aldose 1-epimerase: NG665_05025.
- beta-D-Glucose => beta-D-Glucose 6-phosphate. ATP + beta-D-Glucose <=> ADP + beta-D-Glucose 6-phosphate (R01600, EC 2.7.1.2). Catalysed by glucokinase: NG665_00155, NG665_01425.
- beta-D-Glucose => beta-D-Glucose 6-phosphate. Polyphosphate + beta-D-Glucose <=> Polyphosphate + beta-D-Glucose 6-phosphate (R02187, EC 2.7.1.63). Catalysed by polyphosphate glucokinase: NG665_03690, NG665_06650.
- alpha-D-Glucose 6-phosphate <=> beta-D-Glucose 6-phosphate (R02739, EC 5.3.1.9). Catalysed by glucose-6-phosphate isomerase: pgi.
- alpha-D-Glucose 6-phosphate <=> beta-D-Fructose 6-phosphate (R02740, EC 5.3.1.9). Catalysed by glucose-6-phosphate isomerase: pgi.
- D-Fructose 6-phosphate <=> D-Fructose 1,6-bisphosphate. Diphosphate + D-Fructose 6-phosphate <=> Orthophosphate + D-Fructose 1,6-bisphosphate (R00764, EC 2.7.1.90). Catalysed by diphosphate-dependent phosphofructokinase: NG665_03800.
- Pyruvate <=> Phosphoenolpyruvate. ATP + Pyruvate + Orthophosphate <=> AMP + Phosphoenolpyruvate + Diphosphate (R00206, EC 2.7.9.1). Catalysed by pyruvate, orthophosphate dikinase: ppdK (NG665_01005).
- (S)-Lactate <=> Pyruvate. (S)-Lactate + NAD+ <=> Pyruvate + NADH + H+ (R00703, EC 1.1.1.27). Catalysed by L-lactate dehydrogenase: NG665_07145.
- D-Glucose 1-phosphate <=> alpha-D-Glucose 6-phosphate (R00959, EC 5.4.2.2). Catalysed by phosphoglucomutase: pgm (NG665_00530).
- D-Glucose => alpha-D-Glucose 6-phosphate. Protein N(pi)-phospho-L-histidine + D-Glucose <=> Protein histidine + alpha-D-Glucose 6-phosphate (R02738, EC 2.7.1.199). Catalysed by sugar PTS system EIIA component: NG665_07520.
- Salicin => Salicin 6-phosphate. Protein N(pi)-phospho-L-histidine + Salicin <=> Protein histidine + Salicin 6-phosphate (R04394, EC 2.7.1.-). Catalysed by sugar PTS system EIIA component: NG665_07520.
- Arbutin => Arbutin 6-phosphate. Protein N(pi)-phospho-L-histidine + Arbutin <=> Protein histidine + Arbutin 6-phosphate (R05132, EC 2.7.1.-). Catalysed by sugar PTS system EIIA component: NG665_07520.

## Modules complete in this genome
- Glycolysis, core module involving three-carbon compounds (M00002)
- Glycolysis (Embden-Meyerhof pathway), glucose => pyruvate (M00001)
- Pyruvate oxidation, pyruvate => acetyl-CoA (M00307)
